Pentose phosphate pathway in Gordonia effusa NBRC 100432
Subsystem of EMBL GEMs Gordonia effusa NBRC 100432, a genome-scale metabolic model of Gordonia effusa NBRC 100432. It holds 9 reactions and 8 genes.
The model file names no subsystems; reactions are grouped by the subsystem or pathway that their identifiers have in BiGG, VMH, KEGG or MetaCyc, so a group may be only a fragment of its pathway.

reaction | equation | compartment | EC | gene rule | PMID
G6PBDH: Beta-D-Glucose-6-phosphate NADP+ 1-oxoreductase | NADP+ + Beta D glucose 6 phosphate -> 6-phospho-D-glucono-1,5-lactone + H+ + NADPH | cytosol | 1.1.1.49 | WP_007319938.1 | -
G6PDH2r: Glucose 6-phosphate dehydrogenase | D-Glucose 6-phosphate + NADP+ <-> 6-phospho-D-glucono-1,5-lactone + H+ + NADPH | cytosol | 1.1.1.49 | WP_007317527.1 or WP_007319938.1 | -
PGL: 6-phosphogluconolactonase | 6-phospho-D-glucono-1,5-lactone + H2O -> 6-Phospho-D-gluconate + H+ | cytosol | 3.1.1.31 | WP_007317529.1 | -
GND: Phosphogluconate dehydrogenase | 6-Phospho-D-gluconate + NADP+ -> CO2 + NADPH + D-Ribulose 5-phosphate | cytosol | 1.1.1.44 | WP_007319366.1 | -
RPE: Ribulose 5-phosphate 3-epimerase | D-Ribulose 5-phosphate <-> D-Xylulose 5-phosphate | cytosol | 5.1.3.1 | WP_040524804.1 | -
TKT1: Transketolase | Alpha-D-Ribose 5-phosphate + D-Xylulose 5-phosphate <-> Glyceraldehyde 3-phosphate + Sedoheptulose 7-phosphate | cytosol | 2.2.1.1 | WP_007317525.1 | -
TALA: Transaldolase | Glyceraldehyde 3-phosphate + Sedoheptulose 7-phosphate <-> D-Erythrose 4-phosphate + D-Fructose 6-phosphate | cytosol | 2.2.1.2 | WP_007317526.1 | -
TKT2: Transketolase | D-Erythrose 4-phosphate + D-Xylulose 5-phosphate <-> D-Fructose 6-phosphate + Glyceraldehyde 3-phosphate | cytosol | 2.2.1.1 | WP_007317525.1 | -
RPI: Ribose-5-phosphate isomerase | Alpha-D-Ribose 5-phosphate <-> D-Ribulose 5-phosphate | cytosol | 5.3.1.6 | WP_007317458.1 | -

Genes: WP_007319938.1, WP_007317527.1, WP_007319366.1, WP_007317529.1, WP_040524804.1, WP_007317458.1, WP_007317526.1, WP_007317525.1